Inorganic Ion Transport and Metabolism in Pyrinomonas methylaliphatogenes type strain K22
Subsystem of EMBL GEMs Pyrinomonas methylaliphatogenes type strain K22, a genome-scale metabolic model of Pyrinomonas methylaliphatogenes type strain K22. It holds 30 reactions and 19 genes.
The model file names no subsystems; reactions are grouped by the subsystem or pathway that their identifiers have in BiGG, VMH, KEGG or MetaCyc, so a group may be only a fragment of its pathway.

1. Chloride transport out via proton antiport (2:1) (periplasm) (CLt3_2pp)
   H+ [cytosol] + 2 Chloride [periplasm] => 2 Chloride [cytosol] + H+ [periplasm]

2. Cobalt (Co+2) ABC transporter (periplasm) (COBALT2abcpp)
   ATP [cytosol] + Co2+ [cytosol] + H2O [cytosol] => ADP [cytosol] + H+ [cytosol] + Phosphate [cytosol] + Co2+ [periplasm]
   Genes: WP_041975170.1

3. Cobalt (Co+2) transport out via proton antiport (periplasm) (COBALT2t3pp)
   Co2+ [cytosol] + H+ [periplasm] => H+ [cytosol] + Co2+ [periplasm]
   Genes: WP_041975051.1 or WP_041978093.1

4. FMNH2-dependent monooxygenase (FDMO), EC 1.14.14.5
   Reduced FMN + Isethionic acid + O2 => FMN + Glycolaldehyde + H+ + H2O + Sulfite  (cytosol)
   Genes: WP_041973888.1

5. FMNH2-dependent monooxygenase (methanesulfonate) (FDMO2), EC 1.14.14.5
   Reduced FMN + Methanesulfonate + O2 => Formaldehyde + FMN + H+ + H2O + Sulfite  (cytosol)
   Genes: WP_041973888.1

6. FMNH2-dependent monooxygenase (ethanesulfonate) (FDMO3)
   Ethanesulfonate + Reduced FMN + O2 => Acetaldehyde + FMN + H+ + H2O + Sulfite  (cytosol)
   Genes: WP_041973888.1

7. FMNH2-dependent monooxygenase (butanesulfonate) (FDMO4), EC 1.14.14.5
   Butanesulfonate + Reduced FMN + O2 => Butanal + FMN + H+ + H2O + Sulfite  (cytosol)
   Genes: WP_041973888.1

8. FMNH2-dependent monooxygenase (sulfoacetate) (FDMO6)
   Reduced FMN + O2 + Sulfoacetate => FMN + Glyoxylate + H+ + H2O + Sulfite  (cytosol)
   Genes: WP_041973888.1

9. Iron (Fe+2) transport out via proton antiport (periplasm) (FE2t3pp)
   Fe2+ [cytosol] + H+ [periplasm] => H+ [cytosol] + Fe2+ [periplasm]
   Genes: WP_041975051.1

10. Mercury (Hg+2) ABC transporter (periplasm) (HG2abcpp)
   ATP [cytosol] + H2O [cytosol] + Hg2+ [cytosol] => ADP [cytosol] + H+ [cytosol] + Phosphate [cytosol] + Hg2+ [periplasm]
   Genes: WP_041975170.1

11. Mercury (Hg+2) transport out via proton antiport (periplasm) (HG2t3pp)
   Hg2+ [cytosol] + H+ [periplasm] => H+ [cytosol] + Hg2+ [periplasm]
   Genes: WP_041975051.1

12. Potassium transport out via proton antiport (periplasm) (Kt3pp)
   Potassium [cytosol] + H+ [periplasm] => H+ [cytosol] + Potassium [periplasm]
   Genes: WP_060635717.1

13. Magnesium (Mg+2) ABC transporter (ubtake, periplasm) (MG2uabcpp), EC 3.6.3.2
   ATP [cytosol] + H2O [cytosol] + Magnesium [periplasm] => ADP [cytosol] + H+ [cytosol] + Magnesium [cytosol] + Phosphate [cytosol]
   Genes: WP_041976830.1 or WP_060635545.1 or WP_060635759.1

14. Manganese (Mn+2) transport out via proton antiport (periplasm) (MN2t3pp)
   Mn2+ [cytosol] + H+ [periplasm] => H+ [cytosol] + Mn2+ [periplasm]
   Genes: WP_041975051.1 or WP_041978093.1

15. Molybdate transport via ABC system (periplasm) (MOBDabcpp), EC 3.6.3.29
   ATP [cytosol] + H2O [cytosol] + Molybdate [periplasm] => ADP [cytosol] + H+ [cytosol] + Molybdate [cytosol] + Phosphate [cytosol]
   Genes: WP_041974184.1 and WP_041974186.1 and WP_083437560.1 and WP_099606154.1

16. Sodium transport out via proton antiport (cytoplasm to periplasm) (NAt3pp)
   Sodium [cytosol] + H+ [periplasm] => H+ [cytosol] + Sodium [periplasm]
   Genes: WP_041975500.1 or WP_041976898.1

17. Ammonia reversible transport (periplasm) (NH4tpp)
   Ammonium [periplasm] <=> Ammonium [cytosol]
   Genes: WP_083437879.1 (can also be spontaneous)

18. Phosphate transport via ABC system (uptake, periplasm) (PIuabcpp), EC 3.6.3.27
   ATP [cytosol] + H2O [cytosol] + Phosphate [periplasm] => ADP [cytosol] + H+ [cytosol] + 2 Phosphate [cytosol]
   Genes: WP_041978806.1 and WP_041978808.1 and WP_060635607.1 and WP_083437811.1

19. Sulfate transport via ABC system (periplasm) (SULabcpp), EC 3.6.3.25
   ATP [cytosol] + H2O [cytosol] + Sulfate [periplasm] => ADP [cytosol] + H+ [cytosol] + Phosphate [cytosol] + Sulfate [cytosol]
   Genes: WP_041974184.1 and WP_041974186.1 and WP_083437560.1 and WP_099606154.1

20. Thiosulfate transport via ABC system (periplasm) (TSULabcpp), EC 3.6.3.25
   ATP [cytosol] + H2O [cytosol] + Thiosulfate [periplasm] => ADP [cytosol] + H+ [cytosol] + Phosphate [cytosol] + Thiosulfate [cytosol]
   Genes: WP_041974184.1 and WP_041974186.1 and WP_083437560.1 and WP_099606154.1

21. Zinc (Zn+2) ABC transporter, efflux (periplasm) (ZN2abcpp), EC 3.6.3.5
   ATP [cytosol] + H2O [cytosol] + Zinc [cytosol] => ADP [cytosol] + H+ [cytosol] + Phosphate [cytosol] + Zinc [periplasm]
   Genes: WP_041975170.1

22. Zinc (Zn+2) transport out via proton antiport (periplasm) (ZN2t3pp)
   Zinc [cytosol] + H+ [periplasm] => H+ [cytosol] + Zinc [periplasm]
   Genes: WP_041975051.1 or WP_041978093.1

23. Cadmium (Cd+2) ABC transporter (periplasm) (CD2abcpp), EC 3.6.3.46
   ATP [cytosol] + Cadmium [cytosol] + H2O [cytosol] => ADP [cytosol] + H+ [cytosol] + Phosphate [cytosol] + Cadmium [periplasm]
   Genes: WP_041975170.1

24. Cadmium (+2) transport in via permease (no H+) (CD2tpp)
   Cadmium [periplasm] => Cadmium [cytosol]

25. Cadmium (Cd+2) transport out via proton antiport (periplasm) (CD2t3pp)
   Cadmium [cytosol] + H+ [periplasm] => H+ [cytosol] + Cadmium [periplasm]
   Genes: WP_041975051.1 or WP_041978093.1

26. Copper (Cu+2) ABC transporter (periplasm) (CU2abcpp), EC 3.6.3.4
   ATP [cytosol] + Cu2+ [cytosol] + H2O [cytosol] => ADP [cytosol] + H+ [cytosol] + Phosphate [cytosol] + Cu2+ [periplasm]
   Genes: WP_041975170.1

27. Copper transport in via permease (no H+) (CU2tpp)
   Cu2+ [periplasm] => Cu2+ [cytosol]

28. Nickle (Ni+2) ABC transporter (periplasm) (NI2abcpp), EC 3.6.3.24
   ATP [cytosol] + H2O [cytosol] + Nickel [cytosol] => ADP [cytosol] + H+ [cytosol] + Phosphate [cytosol] + Nickel [periplasm]
   Genes: WP_041975170.1

29. Nickel transport via ABC system (uptake, periplasm) (NI2uabcpp), EC 3.6.3.24
   ATP [cytosol] + H2O [cytosol] + Nickel [periplasm] => ADP [cytosol] + H+ [cytosol] + Nickel [cytosol] + Phosphate [cytosol]
   Genes: WP_041976830.1

30. Nickle (Ni+2) transport out via proton antiport (periplasm) (NI2t3pp)
   Nickel [cytosol] + H+ [periplasm] => H+ [cytosol] + Nickel [periplasm]
   Genes: WP_041975051.1 or WP_041978093.1